Organism: Amniculibacterium G2-70, genome GCF_014353055.1 (Bacteroidota); 1 of 11 orthologous groups of one pathway present.

- Gad, Gluconate dehydratase (COG4948; EC 4.2.1.39): H9Q20_RS05305 (WP_187478458.1, 330 aa), H9Q20_RS10030 (WP_124639765.1, 336 aa)
  D-gluconate = 2-dehydro-3-deoxy-D-gluconate + H2O
Not found in this genome: Gdh (COG1063), Gld (COG2303), Gnl (COG3386), GntK (COG3265), GntF (COG1070), CutA (COG1529), CutB (COG1319), CutC (COG2080), GckA (COG2379), GarK (COG1929)

Pathway or system: Non-phosphorylated Entner-Doudoroff pathway.
